Regulon: Lus10021846.g targets
Species: Linum usitatissimum
Database: PlantRegMap

Targets with a motif in a conserved element (36):
Lus10001474.g Lus10002369.g Lus10003715.g Lus10005938.g Lus10006872.g Lus10007090.g Lus10008103.g Lus10008325.g Lus10010750.g Lus10011647.g Lus10012590.g Lus10012815.g Lus10012968.g Lus10013140.g Lus10020186.g Lus10020792.g Lus10021127.g Lus10022015.g Lus10023364.g Lus10024107.g Lus10024784.g Lus10025375.g Lus10030192.g Lus10030196.g Lus10031685.g
Lus10033965.g Lus10034945.g Lus10035819.g Lus10036226.g Lus10036602.g Lus10038740.g Lus10039315.g Lus10040358.g Lus10040725.g Lus10040898.g Lus10041613.g
